A KEGG organism pathway
Organism: Methylocystis echinoides (Prokaryotes > Bacteria > Alphaproteobacteria > Methylocystis)
The steps and any description are KEGG's general ones. This genome's genes are matched to them by orthology.
Only part of this genome's gene assignments is listed here.

Reactions
- Glycerol => sn-Glycerol 3-phosphate. ATP + Glycerol <=> ADP + sn-Glycerol 3-phosphate (R00847, EC 2.7.1.30). Catalysed by glycerol kinase: glpK (RVU70_09935).
- Acyl phosphate + sn-Glycerol 3-phosphate => 1-Acyl-sn-glycerol 3-phosphate. Acyl phosphate + sn-Glycerol 3-phosphate <=> 1-Acyl-sn-glycerol 3-phosphate + Orthophosphate (R12241, EC 2.3.1.275). Catalysed by acyl phosphate:glycerol-3-phosphate acyltransferase: plsY (RVU70_16080).
- Acyl-[acyl-carrier protein] => Acyl phosphate. Acyl-[acyl-carrier protein] + Orthophosphate <=> Acyl phosphate + Acyl-carrier protein (R12240, EC 2.3.1.274). Catalysed by phosphate acyltransferase: plsX (RVU70_00050).

Name of this pathway: Glycerolipid metabolism - Methylocystis echinoides
KEGG pathway meci00561
Class: Metabolism > Lipid metabolism
